Protein translocation > peroxisome > importomer translocation system > cargo-receptor docking complex > component Pex13
Selaginella moellendorffii, MapMan bin assignment (PLAZA 5.0)

Identifier: 23.4.1.2.1
Parent bin: Protein translocation > peroxisome > importomer translocation system > cargo-receptor docking complex

Genes assigned to this bin (1):
- SMO146G0020
